Organism: Saccharum spontaneum
Source: MapMan bin assignment (PLAZA 5.0)

Genes assigned to this bin (4):
Sspon.02G0005170-1A, Sspon.02G0005170-1P, Sspon.02G0005170-2B, Sspon.03G0040040-1C

MapMan bin: Cellular respiration > oxidative phosphorylation > alternative NAD(P)H dehydrogenase activities > type-II NAD(P)H dehydrogenase activities > NAD(P)H dehydrogenase (NDA)
Identifier: 2.4.2.1.1
Parent bin: Cellular respiration > oxidative phosphorylation > alternative NAD(P)H dehydrogenase activities > type-II NAD(P)H dehydrogenase activities
